One subsystem of EMBL GEMs Thermodesulfovibrio thiophilus DSM 17215, a genome-scale metabolic model of Thermodesulfovibrio thiophilus DSM 17215: 21 reactions and 22 genes.
The model file names no subsystems; reactions are grouped by the subsystem or pathway that their identifiers have in BiGG, VMH, KEGG or MetaCyc, so a group may be only a fragment of its pathway.

reaction | equation | compartment | EC | gene rule | PMID
Adenylosuccinate synthase | L-Aspartate + GTP + IMP -> N6-(1,2-Dicarboxyethyl)-AMP + GDP + 2 H+ + Phosphate | cytosol | 6.3.4.4 | WP_028845063.1 | -
Adenylsuccinate lyase | N6-(1,2-Dicarboxyethyl)-AMP <-> AMP + Fumarate | cytosol | 4.3.2.2 | WP_028845397.1 | -
Adenylosuccinate lyase | (S)-2-[5-Amino-1-(5-phospho-D-ribosyl)imidazole-4-carboxamido]succinate <-> 5-Amino-1-(5-Phospho-D-ribosyl)imidazole-4-carboxamide + Fumarate | cytosol | 4.3.2.2 | WP_028845397.1 | -
Phosphoribosylaminoimidazolecarboxamide formyltransferase | 10-Formyltetrahydrofolate + 5-Amino-1-(5-Phospho-D-ribosyl)imidazole-4-carboxamide <-> 5-Formamido-1-(5-phospho-D-ribosyl)imidazole-4-carboxamide + 5,6,7,8-Tetrahydrofolate | cytosol | 2.1.2.3 | WP_028844622.1 | -
IMP cyclohydrolase | H2O + IMP <-> 5-Formamido-1-(5-phospho-D-ribosyl)imidazole-4-carboxamide | cytosol | 3.5.4.10 | WP_028844622.1 | -
Phosphoribosylglycinamide formyltransferase | 10-Formyltetrahydrofolate + N1-(5-Phospho-D-ribosyl)glycinamide <-> N2-Formyl-N1-(5-phospho-D-ribosyl)glycinamide + H+ + 5,6,7,8-Tetrahydrofolate | cytosol | 2.1.2.2 | WP_028844279.1 | -
Phosphoribosylformylglycinamidine synthase | ATP + N2-Formyl-N1-(5-phospho-D-ribosyl)glycinamide + L-Glutamine + H2O -> ADP + 2-(Formamido)-N1-(5-phospho-D-ribosyl)acetamidine + L-Glutamate + H+ + Phosphate | cytosol | 6.3.5.3 | WP_028844690.1 or WP_028844877.1 | -
Phosphoribosylaminoimidazole synthase | ATP + 2-(Formamido)-N1-(5-phospho-D-ribosyl)acetamidine -> ADP + 5-amino-1-(5-phospho-D-ribosyl)imidazole + 2 H+ + Phosphate | cytosol | 6.3.3.1 | WP_028845126.1 | -
Aspartate carbamoyltransferase | L-Aspartate + Carbamoyl phosphate -> N-Carbamoyl-L-aspartate + H+ + Phosphate | cytosol | 2.1.3.2 | WP_028844627.1 | -
Dihydroorotase | (S)-Dihydroorotate + H2O <-> N-Carbamoyl-L-aspartate + H+ | cytosol | 3.5.2.3 | WP_028844626.1 | -
CTP synthase (glutamine) | ATP + L-Glutamine + H2O + UTP -> ADP + CTP + L-Glutamate + 2 H+ + Phosphate | cytosol | 6.3.4.2 | WP_028844807.1 | -
Dihydroorotic acid (menaquinone-8) | (S)-Dihydroorotate + Menaquinone 8 -> Menaquinol 8 + Orotate | cytosol | - | WP_028844314.1 and WP_028844315.1 | -
Orotate phosphoribosyltransferase | Orotidine 5'-phosphate + Diphosphate <-> Orotate + 5-Phospho-alpha-D-ribose 1-diphosphate | cytosol | 2.4.2.10 | WP_028844337.1 | -
Glutamine phosphoribosyldiphosphate amidotransferase | L-Glutamine + H2O + 5-Phospho-alpha-D-ribose 1-diphosphate -> L-Glutamate + Diphosphate + 5-Phospho-beta-D-ribosylamine | cytosol | 2.4.2.14 | WP_028844132.1 | -
Phosphoribosylglycinamide synthase | ATP + Glycine + 5-Phospho-beta-D-ribosylamine <-> ADP + N1-(5-Phospho-D-ribosyl)glycinamide + H+ + Phosphate | cytosol | 6.3.4.13 | WP_028844620.1 | -
IMP dehydrogenase | H2O + IMP + NAD+ -> H+ + NADH + Xanthosine 5'-phosphate | cytosol | 1.1.1.205 | WP_028844189.1 or WP_028844853.1 | -
GMP synthase | ATP + Ammonium + Xanthosine 5'-phosphate -> AMP + GMP + 2 H+ + Diphosphate | cytosol | 6.3.5.2 | WP_028844190.1 or WP_051178648.1 | -
Guanylate kinase  GMPdATP | DATP + GMP <-> DADP + GDP | cytosol | 2.7.4.8 | WP_038065148.1 | -
GMP synthase | ATP + L-Glutamine + H2O + Xanthosine 5'-phosphate -> AMP + L-Glutamate + GMP + 2 H+ + Diphosphate | cytosol | 6.3.5.2 | WP_028844190.1 or WP_051178648.1 | -
Orotidine-5'-phosphate decarboxylase | H+ + Orotidine 5'-phosphate -> CO2 + UMP | cytosol | 4.1.1.23 | WP_028845522.1 | -
Phosphoribosylaminoimidazolesuccinocarboxamide synthase | 5-amino-1-(5-phospho-D-ribosyl)imidazole-4-carboxylate + L-Aspartate + ATP -> (S)-2-[5-Amino-1-(5-phospho-D-ribosyl)imidazole-4-carboxamido]succinate + ADP + H+ + Phosphate | cytosol | 6.3.2.6 | WP_028844194.1 | -

Genes: WP_028845397.1, WP_028845063.1, WP_028844622.1, WP_028844627.1, WP_028844807.1, WP_028844314.1, WP_028844315.1, WP_028844626.1, WP_028844279.1, WP_038065148.1, WP_028844132.1, WP_028844190.1, WP_051178648.1, WP_028844189.1, WP_028844853.1, WP_028845522.1, WP_028844337.1, WP_028844620.1, WP_028845126.1, WP_028844194.1, WP_028844690.1, WP_028844877.1

Subsystem: Purine and Pyrimidine Biosynthesis